# Metabolism of xenobiotics by cytochrome P450 - Daktulosphaira vitifoliae (grape phylloxera)
KEGG pathway dvt00980
Organism: Daktulosphaira vitifoliae (grape phylloxera) (Eukaryotes > Animals > Insects > other Insecta)
Derived from the reference map by orthology, which does not show that the pathway is active here.
Class: Metabolism > Xenobiotics biodegradation and metabolism

Reactions:
(1R,2S)-Naphthalene 1,2-oxide => (1R)-Hydroxy-(2R)-glutathionyl-1,2-dihydronaphthalene. (1R,2S)-Naphthalene 1,2-oxide + Glutathione <=> (1R)-Hydroxy-(2R)-glutathionyl-1,2-dihydronaphthalene (R07002, EC 2.5.1.18). Catalysed by glutathione S-transferase: 126895674, 126901662, 126903323, 126907700; prostaglandin-H2 D-isomerase / glutathione transferase: 126905220, 126905221, 126910556.
1,2-Dihydronaphthalene-1,2-diol => Naphthalene-1,2-diol. 1,2-Dihydronaphthalene-1,2-diol + NADP+ <=> Naphthalene-1,2-diol + NADPH + H+ (R07015, EC 1.3.1.20). Catalysed by dihydrodiol dehydrogenase / D-xylose 1-dehydrogenase (NADP): 126893531.
(1S,2R)-Naphthalene 1,2-oxide => (1R)-Glutathionyl-(2R)-hydroxy-1,2-dihydronaphthalene. (1S,2R)-Naphthalene 1,2-oxide + Glutathione <=> (1R)-Glutathionyl-(2R)-hydroxy-1,2-dihydronaphthalene (R07003, EC 2.5.1.18). Catalysed by glutathione S-transferase: 126895674, 126901662, 126903323, 126907700; prostaglandin-H2 D-isomerase / glutathione transferase: 126905220, 126905221, 126910556.
(1S,2R)-Naphthalene 1,2-oxide => (1S)-Hydroxy-(2S)-glutathionyl-1,2-dihydronaphthalene. (1S,2R)-Naphthalene 1,2-oxide + Glutathione <=> (1S)-Hydroxy-(2S)-glutathionyl-1,2-dihydronaphthalene (R07004, EC 2.5.1.18). Catalysed by glutathione S-transferase: 126895674, 126901662, 126903323, 126907700; prostaglandin-H2 D-isomerase / glutathione transferase: 126905220, 126905221, 126910556.
1-Nitronaphthalene-7,8-oxide => 1-Nitro-7-hydroxy-8-glutathionyl-7,8-dihydronaphthalene. 1-Nitronaphthalene-7,8-oxide + Glutathione <=> 1-Nitro-7-hydroxy-8-glutathionyl-7,8-dihydronaphthalene (R07023, EC 2.5.1.18). Catalysed by glutathione S-transferase: 126895674, 126901662, 126903323, 126907700; prostaglandin-H2 D-isomerase / glutathione transferase: 126905220, 126905221, 126910556.
1-Nitronaphthalene-7,8-oxide => 1-Nitro-7-glutathionyl-8-hydroxy-7,8-dihydronaphthalene. 1-Nitronaphthalene-7,8-oxide + Glutathione <=> 1-Nitro-7-glutathionyl-8-hydroxy-7,8-dihydronaphthalene (R07024, EC 2.5.1.18). Catalysed by glutathione S-transferase: 126895674, 126901662, 126903323, 126907700; prostaglandin-H2 D-isomerase / glutathione transferase: 126905220, 126905221, 126910556.
1-Nitronaphthalene-5,6-oxide => 1-Nitro-5-hydroxy-6-glutathionyl-5,6-dihydronaphthalene. 1-Nitronaphthalene-5,6-oxide + Glutathione <=> 1-Nitro-5-hydroxy-6-glutathionyl-5,6-dihydronaphthalene (R07025, EC 2.5.1.18). Catalysed by glutathione S-transferase: 126895674, 126901662, 126903323, 126907700; prostaglandin-H2 D-isomerase / glutathione transferase: 126905220, 126905221, 126910556.
1-Nitronaphthalene-5,6-oxide => 1-Nitro-5-glutathionyl-6-hydroxy-5,6-dihydronaphthalene. 1-Nitronaphthalene-5,6-oxide + Glutathione <=> 1-Nitro-5-glutathionyl-6-hydroxy-5,6-dihydronaphthalene (R07026, EC 2.5.1.18). Catalysed by glutathione S-transferase: 126895674, 126901662, 126903323, 126907700; prostaglandin-H2 D-isomerase / glutathione transferase: 126905220, 126905221, 126910556.
Bromobenzene-3,4-oxide => 3,4-Dihydro-3-hydroxy-4-S-glutathionyl bromobenzene. Bromobenzene-3,4-oxide + Glutathione <=> 3,4-Dihydro-3-hydroxy-4-S-glutathionyl bromobenzene (R07069, EC 2.5.1.18). Catalysed by glutathione S-transferase: 126895674, 126901662, 126903323, 126907700; prostaglandin-H2 D-isomerase / glutathione transferase: 126905220, 126905221, 126910556.
Bromobenzene-2,3-oxide => 2,3-Dihydro-2-S-glutathionyl-3-hydroxy bromobenzene. Bromobenzene-2,3-oxide + Glutathione <=> 2,3-Dihydro-2-S-glutathionyl-3-hydroxy bromobenzene (R07070, EC 2.5.1.18). Catalysed by glutathione S-transferase: 126895674, 126901662, 126903323, 126907700; prostaglandin-H2 D-isomerase / glutathione transferase: 126905220, 126905221, 126910556.
Benzo[a]pyrene-7,8-dihydrodiol => 7,8-Dihydro-7-hydroxy-8-S-glutathionyl-benzo[a]pyrene. Benzo[a]pyrene-7,8-dihydrodiol + Glutathione <=> 7,8-Dihydro-7-hydroxy-8-S-glutathionyl-benzo[a]pyrene + H2O (R07084, EC 2.5.1.18). Catalysed by glutathione S-transferase: 126895674, 126901662, 126903323, 126907700; prostaglandin-H2 D-isomerase / glutathione transferase: 126905220, 126905221, 126910556.
Benzo[a]pyrene-4,5-oxide => 4,5-Dihydro-4-hydroxy-5-S-glutathionyl-benzo[a]pyrene. Benzo[a]pyrene-4,5-oxide + Glutathione <=> 4,5-Dihydro-4-hydroxy-5-S-glutathionyl-benzo[a]pyrene (R07083, EC 2.5.1.18). Catalysed by glutathione S-transferase: 126895674, 126901662, 126903323, 126907700; prostaglandin-H2 D-isomerase / glutathione transferase: 126905220, 126905221, 126910556.
2,2-Dichloroacetaldehyde => S-(2,2-Dichloro-1-hydroxy)ethyl glutathione. 2,2-Dichloroacetaldehyde + Glutathione <=> S-(2,2-Dichloro-1-hydroxy)ethyl glutathione (R07091, EC 2.5.1.18). Catalysed by glutathione S-transferase: 126895674, 126901662, 126903323, 126907700; prostaglandin-H2 D-isomerase / glutathione transferase: 126905220, 126905221, 126910556.
1,1-Dichloroethylene epoxide => 2-(S-Glutathionyl)acetyl chloride. 1,1-Dichloroethylene epoxide + Glutathione <=> 2-(S-Glutathionyl)acetyl chloride + Hydrochloric acid (R07092, EC 2.5.1.18). Catalysed by glutathione S-transferase: 126895674, 126901662, 126903323, 126907700; prostaglandin-H2 D-isomerase / glutathione transferase: 126905220, 126905221, 126910556.
2-(S-Glutathionyl)acetyl chloride => 2-(S-Glutathionyl)acetyl glutathione. 2-(S-Glutathionyl)acetyl chloride + Glutathione <=> 2-(S-Glutathionyl)acetyl glutathione + Hydrochloric acid (R07094, EC 2.5.1.18). Catalysed by glutathione S-transferase: 126895674, 126901662, 126903323, 126907700; prostaglandin-H2 D-isomerase / glutathione transferase: 126905220, 126905221, 126910556.
Chloroacetyl chloride => S-(2-Chloroacetyl)glutathione. Chloroacetyl chloride + Glutathione <=> S-(2-Chloroacetyl)glutathione + Hydrochloric acid (R07093, EC 2.5.1.18). Catalysed by glutathione S-transferase: 126895674, 126901662, 126903323, 126907700; prostaglandin-H2 D-isomerase / glutathione transferase: 126905220, 126905221, 126910556.
Chloral hydrate => Trichloroacetate. Chloral hydrate + NAD+ <=> Trichloroacetate + NADH + H+ (R07104, EC 1.2.1.5). Catalysed by aldehyde dehydrogenase (NAD(P)+): Aldh-III (126906265).
Chloral hydrate => Trichloroethanol. Chloral hydrate + NADH + H+ <=> Trichloroethanol + NAD+ + H2O (R07105, EC 1.1.1.1). Catalysed by S-(hydroxymethyl)glutathione dehydrogenase / alcohol dehydrogenase: Fdh (126900354).
Trichloroethanol <=> Trichloroethanol glucuronide. Trichloroethanol + UDP-glucuronate <=> Trichloroethanol glucuronide + UDP (R07106, EC 2.4.1.17). Catalysed by glucuronosyltransferase: 126893524, 126894295, 126894296, 126894298, 126894887, 126895405, 126895443, 126895695, 126896103, 126896250, 126896251, 126897764, 126899278, 126901003, 126904009, 126904126, 126904127, 126904593, 126905587, 126906205, 126907223.
Trichloroethene => S-(1,2-Dichlorovinyl)glutathione. Trichloroethene + Glutathione <=> S-(1,2-Dichlorovinyl)glutathione + Hydrochloric acid (R07100, EC 2.5.1.18). Catalysed by glutathione S-transferase: 126895674, 126901662, 126903323, 126907700; prostaglandin-H2 D-isomerase / glutathione transferase: 126905220, 126905221, 126910556.
2-Bromoacetaldehyde => S-(Formylmethyl)glutathione. 2-Bromoacetaldehyde + Glutathione <=> S-(Formylmethyl)glutathione + Hydrobromic acid (R07116, EC 2.5.1.18). Catalysed by glutathione S-transferase: 126895674, 126901662, 126903323, 126907700; prostaglandin-H2 D-isomerase / glutathione transferase: 126905220, 126905221, 126910556.
1,2-Dibromoethane => Glutathione episulfonium ion. 1,2-Dibromoethane + Glutathione + H+ <=> Glutathione episulfonium ion + 2 Hydrobromic acid (R07113, EC 2.5.1.18). Catalysed by glutathione S-transferase: 126895674, 126901662, 126903323, 126907700; prostaglandin-H2 D-isomerase / glutathione transferase: 126905220, 126905221, 126910556.
Aflatoxin B1-exo-8,9-epoxide => Aflatoxin B1exo-8,9-epoxide-GSH. Aflatoxin B1-exo-8,9-epoxide + Glutathione <=> Aflatoxin B1exo-8,9-epoxide-GSH (R09409, EC 2.5.1.18). Catalysed by glutathione S-transferase: 126895674, 126901662, 126903323, 126907700; prostaglandin-H2 D-isomerase / glutathione transferase: 126905220, 126905221, 126910556.
Links 4-(Methylnitrosamino)-1-(3-pyridyl)-1-butanol and 4-(Methylnitrosamino)-1-(3-pyridyl)-1-butanol glucuronide. 4-(Methylnitrosamino)-1-(3-pyridyl)-1-butanol + UDP-glucuronate <=> 4-(Methylnitrosamino)-1-(3-pyridyl)-1-butanol glucuronide + UDP (R09426, EC 2.4.1.17). Catalysed by glucuronosyltransferase: 126893524, 126894295, 126894296, 126894298, 126894887, 126895405, 126895443, 126895695, 126896103, 126896250, 126896251, 126897764, 126899278, 126901003, 126904009, 126904126, 126904127, 126904593, 126905587, 126906205, 126907223.
Links 4-(Methylnitrosamino)-1-(3-pyridyl)-1-butanol and NNAL-N-glucuronide. 4-(Methylnitrosamino)-1-(3-pyridyl)-1-butanol + UDP-glucuronate <=> NNAL-N-glucuronide + UDP (R09427, EC 2.4.1.17). Catalysed by glucuronosyltransferase: 126893524, 126894295, 126894296, 126894298, 126894887, 126895405, 126895443, 126895695, 126896103, 126896250, 126896251, 126897764, 126899278, 126901003, 126904009, 126904126, 126904127, 126904593, 126905587, 126906205, 126907223.

Compounds on the reference map, across all species:
Nicotine; Naphthalene; 1,4-Naphthoquinone; Naphthalene-1,2-diol; 1,2-Dihydronaphthalene-1,2-diol; Chloroacetic acid; Trichloroethene; Aflatoxin B1; Chloral hydrate; Trichloroethanol; Benzo[a]pyrene; Bromobenzene; 1,2-Dibromoethane; TCE epoxide; Dichloroacetate; Trichloroacetate; Aflatoxin B1exo-8,9-epoxide-GSH; 2-Naphthol; 1-Naphthol; 1,1-Dichloroethylene; 1-Nitronaphthalene; 4-Bromophenol; 9-Hydroxybenzo[a]pyrene; 1,2-Naphthoquinone; 1,2-Dihydroxy-3,4-epoxy-1,2,3,4-tetrahydronaphthalene; 1,4-Dihydroxynaphthalene; (1R,2S)-Naphthalene 1,2-oxide; (1S,2R)-Naphthalene 1,2-oxide; 1-Nitrosonaphthalene; N-Hydroxy-1-aminonaphthalene; 1-Naphthylamine; (1R)-Hydroxy-(2R)-glutathionyl-1,2-dihydronaphthalene; (1S)-Hydroxy-(2S)-glutathionyl-1,2-dihydronaphthalene; (1R)-Glutathionyl-(2R)-hydroxy-1,2-dihydronaphthalene; (1R)-Hydroxy-(2R)-N-acetyl-L-cysteinyl-1,2-dihydronaphthalene; (1R)-N-Acetyl-L-cysteinyl-(2R)-hydroxy-1,2-dihydronaphthalene; (1S)-Hydroxy-(2S)-N-acetyl-L-cysteinyl-1,2-dihydronaphthalene; (1R,2R)-3-[(1,2-Dihydro-2-hydroxy-1-naphthalenyl)thio]-2-oxopropanoic acid; 1-Nitronaphthalene-5,6-oxide; 1-Nitro-5,6-dihydroxy-dihydronaphthalene; 1-Nitronaphthalene-7,8-oxide; 1-Nitro-7-hydroxy-8-glutathionyl-7,8-dihydronaphthalene; 1-Nitro-7-glutathionyl-8-hydroxy-7,8-dihydronaphthalene; 1-Nitro-5-hydroxy-6-glutathionyl-5,6-dihydronaphthalene; 1-Nitro-5-glutathionyl-6-hydroxy-5,6-dihydronaphthalene; Bromobenzene-3,4-oxide; Bromobenzene-2,3-oxide; 2-Bromophenol; Bromobenzene-2,3-dihydrodiol; 4-Bromocatechol; Bromobenzene-3,4-dihydrodiol; 4-Bromophenol-2,3-epoxide; 4-Bromo-3,5-cyclohexadiene-1,2-dione; 3,4-Dihydro-3-hydroxy-4-S-glutathionyl bromobenzene; 2,3-Dihydro-2-S-glutathionyl-3-hydroxy bromobenzene; Benzo[a]pyrene-9,10-oxide; Benzo[a]pyrene-7,8-oxide; Benzo[a]pyrene-4,5-oxide; Benzo[a]pyrene-7,8-dihydrodiol; Benzo[a]pyrene-7,8-dihydrodiol-9,10-oxide; 9-Hydroxybenzo[a]pyrene-4,5-oxide; 4,5-Dihydro-4-hydroxy-5-S-glutathionyl-benzo[a]pyrene; 7,8-Dihydro-7-hydroxy-8-S-glutathionyl-benzo[a]pyrene; 1,1-Dichloroethylene epoxide; 2,2-Dichloroacetaldehyde; Chloroacetyl chloride; 2,2-Dichloro-1,1-ethanediol; S-(2,2-Dichloro-1-hydroxy)ethyl glutathione; 2-S-Glutathionyl acetate; 2-(S-Glutathionyl)acetyl glutathione; S-(2-Chloroacetyl)glutathione; 2-(S-Glutathionyl)acetyl chloride; Chloral; Dichloroacetyl chloride; S-(1,2-Dichlorovinyl)glutathione; Trichloroethanol glucuronide; 2-Bromoacetaldehyde; S-(Formylmethyl)glutathione; Thiodiacetic acid; Thiodiacetic acid sulfoxide; Glutathione episulfonium ion; S-(2-Hydroxyethyl)glutathione; S-(2-Hydroxyethyl)-N-acetyl-L-cysteine; S-[2-(N7-Guanyl)ethyl]-N-acetyl-L-cysteine; 4-(N-Nitrosomethylamino)-1-(3-pyridyl)-1-butanone; Aflatoxin M1; 7,12-Dimethylbenz[a]anthracene; 1a,11b-Dihydro-4,9-dimethylbenz[a]anthra[3,4-b]oxirene; trans-3,4-Dihydro-3,4-dihydroxy-7,12-dimethylbenz[a]anthracene; (1aalpha,2beta,3alpha,11calpha)-1a,2,3,11c-Tetrahydro-6,11-dimethylbenzo[6,7]phenanthro[3,4-b]oxirene-2,3-diol; 7-Hydroxymethyl-12-methylbenz[a]anthracene; 7-Hydroxymethyl-12-methylbenz[a]anthracene sulfate; 4-[(Hydroxymethyl)nitrosoamino]-1-(3-pyridinyl)-1-butanone; 4-(Nitrosoamino)-1-(3-pyridinyl)-1-butanone; 4-Hydroxy-1-(3-pyridinyl)-1-butanone; 4-Hydroxy-4-(methylnitrosoamino)-1-(3-pyridinyl)-1-butanone; 4-Oxo-1-(3-pyridyl)-1-butanone; N-Nitrosomethanamine; 3-Succinoylpyridine; 4-(Methylnitrosamino)-1-(3-pyridyl)-1-butanol; 1-(Methylnitrosoamino)-4-(3-pyridinyl)-1,4-butanediol; 5-(3-Pyridyl)-2-hydroxytetrahydrofuran; gamma-Hydroxy-3-pyridinebutanoate; alpha-[3-[(Hydroxymethyl)nitrosoamino]propyl]-3-pyridinemethanol; alpha-[3-(Nitrosoamino)propyl]-3-pyridinemethanol; 1-(3-Pyridinyl)-1,4-butanediol; Aflatoxin Q1; Aflatoxin B1-exo-8,9-epoxide; Aflatoxin B1 diol; Aflatoxin B1 dialdehyde; 6-[2,3-Dihydroxy-1-(hydroxymethyl)propyl]-1,2-dihydro-7-hydroxy-9-methoxy-cyclopenta[c][1]benzopyran-3,4-dione; 1,2,3,4-Tetrahydro-alpha,7-dihydroxy-beta-(hydroxymethyl)-9-methoxy-3,4-dioxocyclopenta[c][1]benzopyran-6-propanal; alpha-(1,2-Dihydroxyethyl)-1,2,3,4-tetrahydro-7-hydroxy-9-methoxy-3,4-dioxocyclopenta[c][1]benzopyran-6-acetaldehyde; Aflatoxin-M1-8,9-epoxide; Aflatoxin B1-endo-8,9-epoxide; 4-(Methylnitrosamino)-1-(1-oxido-3-pyridinyl)-1-butanone; 4-(Methylnitrosamino)-1-(3-pyridyl-N-oxide)-1-butanol; 7,12-Dimethylbenz[a]anthracene 5,6-oxide; 4-(Methylnitrosamino)-1-(3-pyridyl)-1-butanol glucuronide; NNAL-N-glucuronide; trans-5,6-Dihydro-5,6-dihydroxy-7,12-dimethylbenz[a]anthracene
